Amino acid metabolism > biosynthesis > aspartate family > aspartate-derived amino acids > isoleucine
Zostera marina, MapMan bin assignment (PLAZA 5.0)

Identifier: 4.1.2.2.8
Parent bin: Amino acid metabolism > biosynthesis > aspartate family > aspartate-derived amino acids
Child terms with annotated genes: Amino acid metabolism > biosynthesis > aspartate family > aspartate-derived amino acids > isoleucine > threonine reactive imine intermediate deaminase (RidA) (1); Amino acid metabolism > biosynthesis > aspartate family > aspartate-derived amino acids > isoleucine > acetolactate synthase complex (2); Amino acid metabolism > biosynthesis > aspartate family > aspartate-derived amino acids > isoleucine > ketol-acid reductoisomerase (1); Amino acid metabolism > biosynthesis > aspartate family > aspartate-derived amino acids > isoleucine > dihydroxy-acid dehydratase (1); Amino acid metabolism > biosynthesis > aspartate family > aspartate-derived amino acids > isoleucine > valine/leucine/isoleucine aminotransferase (1)

Amino acid metabolism > biosynthesis > aspartate family > aspartate-derived amino acids > isoleucine > threonine reactive imine intermediate deaminase (RidA) (1):
Zosma06g18530

Amino acid metabolism > biosynthesis > aspartate family > aspartate-derived amino acids > isoleucine > acetolactate synthase complex (2):
Zosma05g09790, Zosma05g01530

Amino acid metabolism > biosynthesis > aspartate family > aspartate-derived amino acids > isoleucine > ketol-acid reductoisomerase (1):
Zosma05g13930

Amino acid metabolism > biosynthesis > aspartate family > aspartate-derived amino acids > isoleucine > dihydroxy-acid dehydratase (1):
- Zosma03g16720

Amino acid metabolism > biosynthesis > aspartate family > aspartate-derived amino acids > isoleucine > valine/leucine/isoleucine aminotransferase (1):
- Zosma06g02900
